# Ncf1
Organism: Rattus norvegicus (translated from human by orthology)
Identifier: F1M707
Protein name: Neutrophil cytosolic factor 1

Regulation collected from pathway and interaction resources:
1. Prkca activates Ncf1 [HINT, HPRD, KEGG, NetworKIN, PhosphoNetworks, PhosphoSite, Reactome, SIGNOR, SPIKE, Wang, iPTMnet, phosphoELM; PMID 12056906, 17069809, 11145703, 8089108, 12734380, 17570479, 7520867, 8626435, 94375440, 96198102, 9857051, 10559253, 15657040, 17217339, 22460559, 23002436, 23085266, 23119229, 24632950, 24970888, 31736979]
2. Prkcb (Protein kinase C beta type) activates Ncf1 [BioGRID, HINT, HPRD, PhosphoPoint, PhosphoSite, Reactome, SIGNOR, SPIKE, TCRcuration, Wang, iPTMnet, phosphoELM; PMID 11120743, 12056906, 17069809, 11145703, 8089108, 12734380, 8626435, 94375440, 96198102, 16375898, 27809835, 30093530, 31811262, 32531347, 10336447, 23109003]
3. Prkcd activates Ncf1 [HINT, HPRD, PhosphoSite, Reactome, SIGNOR, SPIKE, TCRcuration, iPTMnet, phosphoELM; PMID 12056906, 17069809, 11145703, 8089108, 12734380, 8626435, 94375440, 96198102, 9857051, 16297854, 7657821, 24632950, 10336447, 23109003]
4. A6JJR8 acts on Ncf1 [HPRD, NetworKIN, PhosphoNetworks, PhosphoSite, Reactome, iPTMnet, phosphoELM; PMID 15629715, 11485312, 11535139, 17570479, 7520867, 8089108, 8626435, 94375440]
5. Mapk3 (Mitogen-activated protein kinase 3) activates Ncf1 [PhosphoNetworks, PhosphoSite, SIGNOR, iPTMnet, phosphoELM; PMID 11485312, 11535139, 15629715, 7520867, 8089108, 8626435, 94375440, 16778989]
6. Prkcz (Protein kinase C zeta type) activates Ncf1 [BioGRID, HINT, HPRD, InnateDB, PhosphoSite, Reactome, SIGNOR, iPTMnet, phosphoELM; PMID 11145703, 12056906, 27040869, 8089108, 12734380, 8626435, 94375440, 96198102]
7. Akt1 (RAC-alpha serine/threonine-protein kinase) activates Ncf1 [HPRD, InnateDB, PhosphoSite, SIGNOR, iPTMnet, phosphoELM; PMID 12734380, 20920494, 25761062, 26774451, 33139577, 34264265, 10559253]
8. A0A8I6A2T9 activates Ncf1 [HPRD, InnateDB, NCI-PID, Wang; PMID 12855698, 16099876, 7618083, 10559253, 18160398]
9. Csnk2a1 (Casein kinase II subunit alpha) acts on Ncf1 [HPRD, PhosphoSite, iPTMnet, phosphoELM; PMID 11535139, 8089108, 11485312, 15629715, 8626435]
10. Csnk2a2 acts on Ncf1 [HPRD, PhosphoPoint, PhosphoSite, phosphoELM; PMID 11535139, 8089108, 11485312, 15629715, 8626435]
11. Csnk2b (Casein kinase II subunit beta) acts on Ncf1 [HPRD, PhosphoSite; PMID 11485312, 11535139, 8089108, 15629715, 8626435]
12. A0A8I5Y5L2 activates Ncf1 [HINT, HPRD, Wang; PMID 11893732, 38355798, 9255350]
13. Cybb acts on Ncf1 [HPRD, REACH, Wang; PMID 11893732, 34869603]
14. Mapk1 activates Ncf1 [NetworKIN, PhosphoSite, SIGNOR, iPTMnet, phosphoELM; PMID 17570479, 16778989]
15. Irak4 activates Ncf1 [InnateDB, PhosphoSite, SIGNOR, Wang, iPTMnet, phosphoELM; PMID 17217339]
16. Spi1 acts on Ncf1 [SPIKE; PMID 9211934]
17. Signalling regulators without a cited paper, each acts on Ncf1: Akt3, Rock2 [PhosphoSite]; Pdk1, Prkx [PhosphoSite, phosphoELM]
18. Signalling regulators without a cited paper, each activates Ncf1: Prkaca [KEGG, PhosphoSite, iPTMnet, phosphoELM]; Prkcg, Vcam1 [Wang]
19. Hbp1 represses transcription of Ncf1 [DoRothEA-A, GOA, SIGNOR, TFactS, TRRUST, DoRothEA confidence A; PMID 15024088, 18258815]
20. A6HB98 induces transcription of Ncf1 [Pavlidis2021; PMID 19559082]
21. Spi1 induces transcription of Ncf1 [ARACNe-GTEx, DoRothEA-A, HOCOMOCO, JASPAR, PAZAR, RegNetwork, TFactS, TRED, DoRothEA confidence A; PMID 9211934]
22. Phosphorylation at Thr138 by Irak4 [PhosphoSite]
23. Phosphorylation at Thr153 by Irak4 [PhosphoSite]
24. Phosphorylation at Ser208 by Csnk2a1 [KEA, PhosphoSite, phosphoELM; PMID 11485312, 11535139]; Csnk2a2 [KEA, PhosphoSite, phosphoELM; PMID 11485312, 11535139]; Csnk2b [KEA; PMID 11485312, 11535139]
25. Phosphorylation at Ser304 by Prkca [KEA, PhosphoNetworks, PhosphoSite, Reactome, SIGNOR, phosphoELM; PMID 11145703, 12056906, 12734380, 17570479, 7520867, 8089108, 8626435, 94375440]; Prkcb [KEA, PhosphoSite, Reactome, SIGNOR, phosphoELM; PMID 11145703, 12056906, 12734380, 8089108, 8626435, 94375440]; Prkcz [KEA, PhosphoSite, Reactome, SIGNOR, phosphoELM; PMID 11145703, 12056906, 12734380, 8089108, 8626435, 94375440]; Prkcd [KEA, PhosphoSite, Reactome, SIGNOR, phosphoELM; PMID 11145703, 12056906, 12734380, 8089108, 8626435, 94375440]; Prkca [SIGNOR; PMID 12056906]; Prkcd [SIGNOR; PMID 12056906]; Akt1 [PhosphoSite, SIGNOR, phosphoELM; PMID 10559253]; Prkaca [PhosphoSite, phosphoELM]; Akt3 [PhosphoSite]; Prkx [PhosphoSite, phosphoELM]; Pdk1 [PhosphoSite, phosphoELM]
26. Phosphorylation at Thr305 by Prkca [SIGNOR; PMID 12056906]; Prkcd [SIGNOR; PMID 12056906]; Prkcb [SIGNOR; PMID 12056906]; Prkcz [SIGNOR; PMID 12056906]; Akt1 [SIGNOR; PMID 10559253]
27. Phosphorylation at Ser316 by Prkca [KEA, PhosphoNetworks, PhosphoSite, SIGNOR, phosphoELM; PMID 11145703, 12056906, 8626435, 96198102]; Prkcb [KEA, PhosphoSite, SIGNOR, phosphoELM; PMID 11145703, 12056906, 8626435, 96198102]; Prkcz [KEA, PhosphoSite, SIGNOR; PMID 11145703, 12056906, 8626435, 96198102]; Prkcd [KEA, PhosphoSite, SIGNOR, phosphoELM; PMID 11145703, 12056906, 8626435, 96198102]; Prkca [SIGNOR; PMID 12056906]; Prkcd [SIGNOR; PMID 12056906]
28. Phosphorylation at Ser321 by Prkca [KEA, PhosphoNetworks, PhosphoSite, Reactome, SIGNOR, phosphoELM; PMID 12056906, 7520867, 8089108, 8626435, 94375440]; Prkcb [KEA, PhosphoSite, Reactome, SIGNOR, phosphoELM; PMID 12056906, 8089108, 8626435, 94375440]; Prkcd [KEA, PhosphoSite, Reactome, SIGNOR, phosphoELM; PMID 12056906, 8089108, 8626435, 94375440]; Prkca [SIGNOR; PMID 12056906]; Prkcd [SIGNOR; PMID 12056906]; Prkcz [Reactome, SIGNOR; PMID 12056906]; Irak4 [PhosphoSite, SIGNOR, phosphoELM; PMID 17217339]; Prkaca [PhosphoSite, phosphoELM]; Prkx [PhosphoSite, phosphoELM]
29. Phosphorylation at Ser329 by Prkca [KEA, PhosphoNetworks, PhosphoSite, Reactome, SIGNOR, phosphoELM; PMID 12056906, 12734380, 17570479, 7520867, 8089108, 8626435, 94375440]; Prkcb [KEA, PhosphoSite, Reactome, SIGNOR, phosphoELM; PMID 12056906, 12734380, 8089108, 8626435, 94375440]; Prkcd [KEA, PhosphoSite, Reactome, SIGNOR, phosphoELM; PMID 12056906, 12734380, 8089108, 8626435, 94375440]; Prkca [SIGNOR; PMID 12056906]; Prkcd [SIGNOR; PMID 12056906]; Prkcz [Reactome, SIGNOR; PMID 12056906]; Akt1 [PhosphoSite, SIGNOR, phosphoELM; PMID 10559253]; Prkaca [PhosphoSite, phosphoELM]; Akt3 [PhosphoSite]; Prkx [PhosphoSite, phosphoELM]; Pdk1 [PhosphoSite, phosphoELM]
30. Phosphorylation at Ser346 by Mapk3 [KEA, PhosphoNetworks, PhosphoSite, SIGNOR, phosphoELM; PMID 15629715, 7520867, 8089108, 8626435, 94375440, 16778989]; A6JJR8 [KEA, PhosphoNetworks, PhosphoSite, Reactome, phosphoELM; PMID 15629715, 17570479, 7520867, 8089108, 8626435, 94375440]; Mapk1 [KEA, PhosphoSite, SIGNOR, phosphoELM; PMID 17570479, 16778989]; Mapk1 [SIGNOR; PMID 16778989]; Irak4 [PhosphoSite, SIGNOR, phosphoELM; PMID 17217339]; Rock2 [PhosphoSite]
31. Phosphorylation at Ser349 by A6JJR8 [KEA, PhosphoNetworks, PhosphoSite, phosphoELM; PMID 11485312, 11535139, 15629715, 17570479, 8089108, 8626435]; Mapk3 [KEA, PhosphoNetworks, PhosphoSite, phosphoELM; PMID 11485312, 11535139, 15629715, 8089108, 8626435]; Csnk2a1 [KEA, PhosphoSite, phosphoELM; PMID 11485312, 11535139, 15629715, 8089108, 8626435]; Csnk2a2 [KEA, PhosphoSite, phosphoELM; PMID 11485312, 11535139, 15629715, 8089108, 8626435]; Csnk2b [KEA; PMID 11485312, 11535139, 15629715, 8089108, 8626435]; Prkca [PhosphoSite, Reactome, phosphoELM; PMID 8626435]; Prkcd [PhosphoSite, Reactome, SIGNOR; PMID 24632950]; Irak4 [PhosphoSite, phosphoELM]; Prkaca [PhosphoSite, phosphoELM]; Prkx [PhosphoSite, phosphoELM]
32. Phosphorylation at Ser369 by Prkca [SIGNOR; PMID 12056906]; Prkcd [SIGNOR; PMID 12056906]; Prkcb [SIGNOR; PMID 12056906]; Prkcz [SIGNOR; PMID 12056906]
33. Phosphorylation at Ser370 by Prkca [KEA, PhosphoSite, SIGNOR, phosphoELM; PMID 12056906, 8626435, 9857051]; Prkcd [KEA, PhosphoSite, SIGNOR, phosphoELM; PMID 12056906, 8626435, 9857051]; Prkcb [PhosphoSite, SIGNOR, phosphoELM; PMID 12056906]; Prkcz [SIGNOR; PMID 12056906]; Irak4 [PhosphoSite, phosphoELM]; Prkaca [PhosphoSite, phosphoELM]; Prkx [PhosphoSite, phosphoELM]
34. Phosphorylation at Thr378 by Prkcd [SIGNOR; PMID 12056906, 24632950]; Prkca [SIGNOR; PMID 12056906]; Prkcb [SIGNOR; PMID 12056906]; Prkcz [SIGNOR; PMID 12056906]
35. Phosphorylation at Ser380 by Prkcd [KEA, PhosphoSite, SIGNOR, phosphoELM; PMID 12056906, 94375440, 24632950]; Prkca [KEA, PhosphoNetworks, PhosphoSite, SIGNOR, phosphoELM; PMID 12056906, 94375440]; Prkcb [KEA, PhosphoSite, SIGNOR, phosphoELM; PMID 12056906, 94375440]; Prkcz [SIGNOR; PMID 12056906]
36. Binding partners, no direction known: Abi1 [HPRD, Lit-BM-17, SPIKE; PMID 12681507]; Actb [BioGRID, HINT, HPRD, Lit-BM-17, SPIKE; PMID 11027608, 16375898]; Faslg [HPRD, SPIKE; PMID 11741599, 19807924]; Ncf1 [HINT, HPRD; PMID 12356722, 12732142, 7938008]; Ncf2 [BioGRID, DIP, DOMINO, HINT, HPRD, HuRI, InnateDB, IntAct, Lit-BM-17, SPIKE, Wang; PMID 10486263, 8676437, 19129478, 11796733, 12169629, 16052631, 16297854, 16782902, 38355798, 7938008, 8550629, 11248021, 11893732, 9121467, 8760383, 15657040, 32296183]; Ncf4 [BioGRID, HINT, HPRD, LMPID, Lit-BM-17, Wang; PMID 11258927, 11796733, 15657040, 9083043, 11893732, 9121467]; Pla2g4a [InnateDB, Lit-BM-17; PMID 12913107, 16844764, 18765662]; Rela [DOMINO, IntAct, Lit-BM-17, SPIKE; PMID 12618429]; Traf4 [BioGRID, HINT, HPRD, HuRI, InnateDB, IntAct, Lit-BM-17; PMID 12023963, 16052631, 16330715, 32296183]; Trim9 [HPRD, SPIKE; PMID 16189514]; Wasf1 [HPRD, InnateDB; PMID 12855698]; Wbp11 [HPRD, InnateDB; PMID 11375989]